Sterol Biosynthesis in Flavobacterium seoulense EM1321
Subsystem of EMBL GEMs Flavobacterium seoulense EM1321, a genome-scale metabolic model of Flavobacterium seoulense EM1321. It holds 3 reactions and 1 gene.
The model file names no subsystems; reactions are grouped by the subsystem or pathway that their identifiers have in BiGG, VMH, KEGG or MetaCyc, so a group may be only a fragment of its pathway.

1. Mevalonate kinase  gtp (MEVK3), EC 2.7.1.36
   GTP + R Mevalonate → GDP + H+ + R 5 Phosphomevalonate  (cytosol)

2. Phosphomevalonate kinase (PMEVK), EC 2.7.4.2
   ATP + R 5 Phosphomevalonate → ADP + R 5 Diphosphomevalonate  (cytosol)

3. Diphosphomevalonate decarboxylase (DPMVD), EC 4.1.1.33
   ATP + R 5 Diphosphomevalonate → ADP + CO2 + Isopentenyl diphosphate + Phosphate  (cytosol)
   Genes: WP_035660157.1